1-deoxy-D-xylulose 5-phosphate biosynthesis in Ureibacillus antri

Class: Metabolic intermediate biosynthesis. Proteins placed by automatic annotation (unreviewed entries).

Sub-pathway: 1-deoxy-D-xylulose 5-phosphate from D-glyceraldehyde 3-phosphate and pyruvate
Step 1 of 1: 1-deoxy-D-xylulose-5-phosphate synthase (EC 2.2.1.7). Genes: dxs (EK386_00445, A0A432LIL8)
  D-glyceraldehyde 3-phosphate + pyruvate + H(+) = 1-deoxy-D-xylulose 5-phosphate + CO2 [RHEA:12605]
